A KEGG organism pathway
Organism: Kwoniella dejecticola (Eukaryotes > Fungi > Basidiomycetes > Tremellomycetes)
The steps and any description are KEGG's general ones. This genome's genes are matched to them by orthology.

Interactions and regulation (reference wiring, genes placed by orthology)
  Key: -> activation, -| inhibition, => induced expression, =| repressed expression, --- binding, -+- dissociation, ..> indirect effect, -/- lost interaction, ... state change.
  I303_101651 -> I303_105271/I303_106915
  I303_105271/I303_106915 -> I303_101779
  I303_105805 -> I303_103100
  I303_101651 -> I303_101779
  I303_104796 -> I303_101779

Genes
  I303_105271 (28968980): (RefSeq) uncharacterized protein [K01011; EC 2.8.1.1, 2.8.1.2]
  I303_106915 (28972145): (RefSeq) uncharacterized protein [K01011; EC 2.8.1.1, 2.8.1.2]
  I303_101651 (28965912): (RefSeq) cysteine desulfurase IscS [K04487; EC 2.8.1.7]
  I303_101779 (28965784): (RefSeq) uncharacterized protein [K11996; EC 2.7.7.80, 2.8.1.11]
  I303_104796 (28967922): ubiquitin related modifier 1 [K12161]
  I303_105805 (28969526): cytoplasmic tRNA 2-thiolation protein 1 [K14168; EC 2.7.7.-]
  I303_103100 (28966819): cytoplasmic tRNA 2-thiolation protein 2 [K14169]

Name of this pathway: Sulfur relay system - Kwoniella dejecticola
KEGG pathway kdj04122
Class: Genetic Information Processing > Folding, sorting and degradation
